# Teichoic acid biosynthesis - Proteus vulgaris
KEGG pathway pvg00552
Organism: Proteus vulgaris (Prokaryotes > Bacteria > Enterobacteria > Proteus)
The steps and any description are KEGG's general ones. This genome's genes are matched to them by orthology.
Class: Metabolism > Glycan biosynthesis and metabolism

Teichoic acids (TAs) are a class of cell surface glycopolymers found in the cell wall of Gram-positive bacteria. They are anionic polymers consisting of glycerol phosphate (GroP) or ribitol phosphate (RboP) repeat units linked by phosphodiester bonds. There are two types of teichoic acids: wall teichoic acid (WTA), which is attached to peptidoglycan by a disaccharide linkage unit, and lipoteichoic acid (LTA), which is attached to the plasma membrane by the Glc-DAG anchor. The repat units of both WTA and LTA may further be modified by glycosyl residues and/or D-alanine esters, generating structural variations.

Reactions
  di-trans,poly-cis-Undecaprenyl diphosphate => di-trans,poly-cis-Undecaprenyl phosphate. di-trans,poly-cis-Undecaprenyl diphosphate + H2O <=> di-trans,poly-cis-Undecaprenyl phosphate + Orthophosphate (R05627, EC 3.6.1.27). Catalysed by undecaprenyl-diphosphatase: CRN77_16475.
  UDP-N-acetyl-D-glucosamine + di-trans,poly-cis-Undecaprenyl phosphate => N-Acetyl-alpha-D-glucosaminyl-diphospho-ditrans,octacis-undecaprenol. UDP-N-acetyl-D-glucosamine + di-trans,poly-cis-Undecaprenyl phosphate <=> N-Acetyl-alpha-D-glucosaminyl-diphospho-ditrans,octacis-undecaprenol + UMP (R12859, EC 2.7.8.33). Catalysed by UDP-GlcNAc:undecaprenyl-phosphate/decaprenyl-phosphate GlcNAc-1-phosphate transferase: CRN77_03075.
